Cell Envelope Biosynthesis in Lactobacillus spicheri DSM 15429
Subsystem of EMBL GEMs Lactobacillus spicheri DSM 15429, a genome-scale metabolic model of Lactobacillus spicheri DSM 15429. It holds 62 reactions and 25 genes.
The model file names no subsystems; reactions are grouped by the subsystem or pathway that their identifiers have in BiGG, VMH, KEGG or MetaCyc, so a group may be only a fragment of its pathway.

- (R)-3-Hydroxydecanoyl-[acyl-carrier protein] -> H2O + Trans-Dec-2-enoyl-[acyl-carrier protein] in the cytosol. 3-hydroxyacyl-[acyl-carrier-protein] dehydratase (n-C10:0) (EC 4.2.1.59), no gene assigned.
- H+ + NADPH + Trans-Dec-2-enoyl-[acyl-carrier protein] -> Decanoyl-ACP (n-C10:0ACP) + NADP+ in the cytosol. Enoyl-[acyl-carrier-protein] reductase (NADPH) (n-C10:0) (EC 2.3.1.86), no gene assigned.
- Decanoyl-ACP (n-C10:0ACP) + H+ + Malonyl-[acyl-carrier protein] -> 3-Oxododecanoyl-[acyl-carrier protein] + Acyl carrier protein + CO2 in the cytosol. 3-oxoacyl-[acyl-carrier-protein] synthase (n-C12:0) (EC 2.3.1.86), no gene assigned.
- 3-Oxododecanoyl-[acyl-carrier protein] + H+ + NADPH <-> (R)-3-Hydroxydodecanoyl-[acyl-carrier protein] + NADP+ in the cytosol. 3-oxoacyl-[acyl-carrier-protein] reductase (n-C12:0) (EC 2.3.1.86), encoded by WP_045807435.1 or WP_045808466.1 or WP_056962727.1.
- (R)-3-Hydroxydodecanoyl-[acyl-carrier protein] -> H2O + Trans-Dodec-2-enoyl-[acyl-carrier protein] in the cytosol. 3-hydroxyacyl-[acyl-carrier-protein] dehydratase (n-C12:0) (EC 4.2.1.59), no gene assigned.
- H+ + NADPH + Trans-Dodec-2-enoyl-[acyl-carrier protein] -> Dodecanoyl-ACP (n-C12:0ACP) + NADP+ in the cytosol. Enoyl-[acyl-carrier-protein] reductase (NADPH) (n-C12:0) (EC 2.3.1.86), no gene assigned.
- Acyl carrier protein + ATP + Tetradecanoate (n-C14:0) -> AMP + Myristoyl-ACP (n-C14:0ACP) + Diphosphate in the cytosol. Acyl-[acyl-carrier-protein] synthetase (n-C14:0) (EC 6.2.1.20), no gene assigned.
- Acyl carrier protein + ATP + Tetradecenoate (n-C14:1) -> AMP + Diphosphate + Cis-tetradec-7-enoyl-[acyl-carrier protein] (n-C14:1) in the cytosol. Acyl-[acyl-carrier-protein] synthetase  (n-C14:1) (EC 6.2.1.20), no gene assigned.
- Acyl carrier protein + ATP + Hexadecanoate (n-C16:0) -> AMP + Palmitoyl-ACP (n-C16:0ACP) + Diphosphate in the cytosol. Acyl-[acyl-carrier-protein] synthetase  (n-C16:0) (EC 6.2.1.20), no gene assigned.
- Acyl carrier protein + ATP + Hexadecenoate (n-C16:1) -> AMP + Cis-hexadec-9-enoyl-[acyl-carrier protein] (n-C16:1) + Diphosphate in the cytosol. Acyl-[acyl-carrier-protein] synthetase  (n-C16:1), no gene assigned.
- Acyl carrier protein + ATP + Octadecenoate (n-C18:1) -> AMP + Cis-octadec-11-enoyl-[acyl-carrier protein] (n-C18:1) + Diphosphate in the cytosol. Acyl-[acyl-carrier-protein] synthetase  (n-C18:1), no gene assigned.
- Acyl carrier protein + ATP + Octadecanoate (n-C18:0) -> AMP + Octadecanoyl-ACP (n-C18:0ACP) + Diphosphate in the cytosol. Acyl-[acyl-carrier-protein] synthetase  (n-C18:0) (EC 6.2.1.20), no gene assigned.
- Acyl carrier protein + ATP + Dodecanoate (n-C12:0) -> AMP + Dodecanoyl-ACP (n-C12:0ACP) + Diphosphate in the cytosol. Acyl-[acyl-carrier-protein] synthetase  (n-C12:0) (EC 6.2.1.), no gene assigned.
- Acyl carrier protein + ATP + Octanoate (n-C8:0) -> AMP + Octanoyl-ACP (n-C8:0ACP) + Diphosphate in the cytosol. Acyl-[acyl-carrier-protein] synthetase  (n-C8:0) (EC 6.2.1.), no gene assigned.
- 2 D-Alanine + ATP <-> ADP + D-Alanyl-D-alanine + H+ + Phosphate in the cytosol. D-alanine-D-alanine ligase (reversible) (EC 6.3.2.4), encoded by WP_056965378.1.
- D-Alanyl-D-alanine + ATP + UDP-N-acetylmuramoyl-L-alanyl-D-gamma-glutamyl-meso-2,6-diaminopimelate -> ADP + H+ + Phosphate + UDP-N-acetylmuramoyl-L-alanyl-D-glutamyl-meso-2,6-diaminopimeloyl-D-alanyl-D-alanine in the cytosol. UDP-N-acetylmuramoyl-L-alanyl-D-glutamyl-meso-2,6-diaminopimeloyl-D-alanyl-D-alanine synthetase (EC 6.3.2.10), encoded by WP_056963557.1.
- Undecaprenyl phosphate + UDP-N-acetylmuramoyl-L-alanyl-D-glutamyl-meso-2,6-diaminopimeloyl-D-alanyl-D-alanine -> Undecaprenyl-diphospho-N-acetylmuramoyl-L-alanyl-D-glutamyl-meso-2,6-diaminopimeloyl-D-alanyl-D-alanine + UMP in the cytosol. Phospho-N-acetylmuramoyl-pentapeptide-transferase (meso-2,6-diaminopimelate) (EC 2.7.8.13), encoded by WP_056962820.1.
- UDP-N-acetyl-D-glucosamine + Undecaprenyl-diphospho-N-acetylmuramoyl-L-alanyl-D-glutamyl-meso-2,6-diaminopimeloyl-D-alanyl-D-alanine -> H+ + Undecaprenyl-diphospho-N-acetylmuramoyl-(N-acetylglucosamine)-L-ala-D-glu-meso-2,6-diaminopimeloyl-D-ala-D-ala + UDP in the cytosol. UDP-N-acetylglucosamine-N-acetylmuramyl-(pentapeptide)pyrophosphoryl-undecaprenol N-acetylglucosamine transferase (EC 2.4.1.227), encoded by WP_056962816.1.
- Ethanolamine -> Acetaldehyde + Ammonium in the cytosol. Ethanolamine ammonia-lyase (EC 4.3.1.7), no gene assigned.
- H2O + Tetradecanoyl-CoA (n-C14:0CoA) -> CoA + H+ + Tetradecanoate (n-C14:0) in the cytosol. Fatty-acid-CoA thioesterase (tetradecanoate) (EC 3.1.2.2), encoded by WP_045807748.1.
- H2O + Palmitoyl-CoA (n-C16:0CoA) -> CoA + H+ + Hexadecanoate (n-C16:0) in the cytosol. Fatty-acid-CoA thioesterase (hexadecanoate) (EC 3.1.2.22), encoded by WP_045807748.1.
- H2O + Octadecenoyl-CoA (n-C18:1CoA) -> CoA + H+ + Octadecenoate (n-C18:1) in the cytosol. Fatty-acid-CoA thioesterase (octadecenoate), no gene assigned.
- H2O + Hexanoyl-CoA (n-C6:0CoA) -> CoA + H+ + Hexanoate (n-C6:0) in the cytosol. Fatty-acid-CoA thioesterase (hexanoate), no gene assigned.
- H2O + Octanoyl-CoA (n-C8:0CoA) -> CoA + H+ + Octanoate (n-C8:0) in the cytosol. Fatty-acid-CoA thioesterase (octanoate), no gene assigned.
- ATP [cytosol] + CoA [cytosol] + Dodecanoate (n-C12:0) [periplasm] + H+ [periplasm] -> AMP [cytosol] + Dodecanoyl-CoA (n-C12:0CoA) [cytosol] + H+ [cytosol] + Diphosphate [cytosol]. Fatty-acid-CoA ligase (dodecanoate transport via vectoral Co-A coupling), no gene assigned.
- ATP [cytosol] + CoA [cytosol] + H+ [periplasm] + Tetradecenoate (n-C14:1) [periplasm] -> AMP [cytosol] + H+ [cytosol] + Diphosphate [cytosol] + Tetradecenoyl-CoA (n-C14:1CoA) [cytosol]. Fatty-acid-CoA ligase (tetradecenoate transport via vectoral Co-A coupling), no gene assigned.
- H2O + Tetradecenoyl-CoA (n-C14:1CoA) -> CoA + H+ + Tetradecenoate (n-C14:1) in the cytosol. Fatty-acid-CoA thioesterase (tetradecenoate), no gene assigned.
- ATP [cytosol] + CoA [cytosol] + H+ [periplasm] + Hexadecenoate (n-C16:1) [periplasm] -> AMP [cytosol] + H+ [cytosol] + Hexadecenoyl-CoA (n-C16:1CoA) [cytosol] + Diphosphate [cytosol]. Fatty-acid-CoA ligase (hexadecenoate transport via vectoral Co-A coupling), no gene assigned.
- H2O + Hexadecenoyl-CoA (n-C16:1CoA) -> CoA + H+ + Hexadecenoate (n-C16:1) in the cytosol. Fatty-acid-CoA thioesterase (hexadecenoate), encoded by WP_045807748.1.
- Acetyl-CoA + D-Glucosamine 1-phosphate -> N-Acetyl-D-glucosamine 1-phosphate + CoA + H+ in the cytosol. Glucosamine-1-phosphate N-acetyltransferase (EC 2.3.1.157), encoded by WP_056963533.1.
- N-Acetyl-D-glucosamine 1-phosphate + H+ + UTP -> Diphosphate + UDP-N-acetyl-D-glucosamine in the cytosol. UDP-N-acetylglucosamine diphosphorylase (EC 2.7.7.23), encoded by WP_056963533.1.
- Phosphoenolpyruvate + UDP-N-acetyl-D-glucosamine -> Phosphate + UDP-N-acetyl-3-O-(1-carboxyvinyl)-D-glucosamine in the cytosol. UDP-N-acetylglucosamine 1-carboxyvinyltransferase (EC 2.5.1.7), encoded by WP_045807159.1 or WP_056964961.1.
- H+ + NADPH + UDP-N-acetyl-3-O-(1-carboxyvinyl)-D-glucosamine -> NADP+ + UDP-N-acetylmuramate in the cytosol. UDP-N-acetylenolpyruvoylglucosamine reductase (EC 1.3.1.98), encoded by WP_056964257.1.
- L-Alanine + ATP + UDP-N-acetylmuramate -> ADP + H+ + Phosphate + UDP-N-acetylmuramoyl-L-alanine in the cytosol. UDP-N-acetylmuramoyl-L-alanine synthetase (EC 6.3.2.8), encoded by WP_045806771.1.
- ATP + D-Glutamate + UDP-N-acetylmuramoyl-L-alanine -> ADP + H+ + Phosphate + UDP-N-acetylmuramoyl-L-alanyl-D-glutamate in the cytosol. UDP-N-acetylmuramoyl-L-alanyl-D-glutamate synthetase (EC 6.3.2.9), encoded by WP_056962818.1.
- Meso-2,6-Diaminoheptanedioate + ATP + UDP-N-acetylmuramoyl-L-alanyl-D-glutamate -> ADP + H+ + Phosphate + UDP-N-acetylmuramoyl-L-alanyl-D-gamma-glutamyl-meso-2,6-diaminopimelate in the cytosol. UDP-N-acetylmuramoyl-L-alanyl-D-glutamyl-meso-2,6-diaminopimelate synthetase (EC 6.3.2.13), encoded by WP_056962578.1 or WP_056964966.1.
- CTP + D-Glucose 1-phosphate + H+ <-> Diphosphate + CDP-glucose in the cytosol. Alpha-D-glucose cytidylyltransferase (EC 2.7.7.33), no gene assigned.
- CDP-glucose -> H2O + CDP-4-dehydro-6-deoxy-D-glucose in the cytosol. CDP glucose 4 6 dehydratase (EC 4.2.1.45), no gene assigned.
- H+ + NADH + CDP-4-dehydro-6-deoxy-D-glucose -> H2O + NAD+ + CDP-4-dehydro-3-6-dideoxy-D-glucose in the cytosol. CDP 4 dehydro 6 deoxyglucose reductase, no gene assigned.
- H+ + NADH + CDP-4-dehydro-3-6-dideoxy-D-glucose -> NAD+ + CDP-abequose in the cytosol. CDP abequose synthase, no gene assigned.
- DTTP + D-Glucose 1-phosphate + H+ -> DTDPglucose + Diphosphate in the cytosol. Glucose-1-phosphate thymidylyltransferase (EC 2.7.7.24), no gene assigned.
- DTDPglucose -> DTDP-4-dehydro-6-deoxy-D-glucose + H2O in the cytosol. DTDPglucose 4,6-dehydratase (EC 4.2.1.46), encoded by WP_056964175.1.
- DTDP-4-dehydro-6-deoxy-D-glucose -> DTDP-4-dehydro-6-deoxy-L-mannose in the cytosol. DTDP-4-dehydrorhamnose 3,5-epimerase (EC 5.1.3.13), no gene assigned.
- DTDP-4-dehydro-6-deoxy-L-mannose + H+ + NADPH -> DTDP-L-rhamnose + NADP+ in the cytosol. DTDP-4-dehydrorhamnose reductase (EC 1.1.1.133), no gene assigned.
- D-Glucose 1-phosphate + H+ + UTP -> Diphosphate + UDPglucose in the cytosol. UTP-glucose-1-phosphate uridylyltransferase (irreversible) (EC 2.7.7.9), encoded by WP_045807061.1.
- D-Fructose 6-phosphate + L-Glutamine -> D-Glucosamine 6-phosphate + L-Glutamate in the cytosol. Glutamine-fructose-6-phosphate transaminase (EC 2.6.1.16), encoded by WP_045807100.1.
- D-Glucosamine 1-phosphate <-> D-Glucosamine 6-phosphate in the cytosol. Phosphoglucosamine mutase (EC 5.4.2.10), encoded by WP_056964254.1.
- D-Glutamate <-> L-Glutamate in the cytosol. Glutamate racemase (EC 5.1.1.3), encoded by WP_056964625.1 or WP_056964918.1.
- GDP + H+ + D-Mannose 1-phosphate -> GDP-D-mannose + Phosphate in the cytosol. Mannose-1-phosphate guanylyltransferase (GDP) (EC 2.7.7.22), no gene assigned.
- H2O + Two linked disacharide pentapeptide and tripeptide murein units (uncrosslinked, middle of chain) -> D-Alanine + Two linked disacharide tetrapeptide and tripeptide murein units (uncrosslinked, middle of chain) in the extracellular space. Murein D,D-carboxypeptidase (murein5p3p) (periplasm) (EC 3.4.16.4), encoded by WP_056963907.1.
- H2O + 1D-myo-Inositol 1-phosphate -> Myo-Inositol + Phosphate in the cytosol. Myo-inositol 1-phosphatase (EC 3.1.3.25), encoded by WP_056962784.1.
- 2 Undecaprenyl-diphospho-N-acetylmuramoyl-(N-acetylglucosamine)-L-ala-D-glu-meso-2,6-diaminopimeloyl-D-ala-D-ala -> 2 H+ + Two linked disacharide pentapeptide murein units (uncrosslinked, middle of chain) + 2 Undecaprenyl diphosphate in the extracellular space. Murein polymerizing transglycosylase, encoded by WP_056962861.1.
- Two linked disacharide pentapeptide murein units (uncrosslinked, middle of chain) -> D-Alanine + Two disacharide linked murein units, pentapeptide crosslinked tetrapeptide (A2pm->D-ala) (middle of chain) in the extracellular space. Murein crosslinking transpeptidase 1A:(A2pm->D-ala) (periplasm), encoded by WP_056962861.1.
- H2O + Two disacharide linked murein units, pentapeptide crosslinked tetrapeptide (A2pm->D-ala) (middle of chain) -> D-Alanine + Two disacharide linked murein units, tetrapeptide corsslinked tetrapeptide (A2pm->D-ala) (middle of chain) in the extracellular space. Murein D,D-carboxypeptidase (murein5px4p) (periplasm) (EC 3.4.16.4), encoded by WP_056963907.1.
- Two linked disacharide pentapeptide murein units (uncrosslinked, middle of chain) -> D-Alanyl-D-alanine + Two disacharide linked murein units, pentapeptide corsslinked tripeptide (A2pm->A2pm) (middle of chain) in the extracellular space. Murein crosslinking transpeptidase 1B:(A2pm->A2pm) (periplasm), encoded by WP_056962861.1.
- H2O + Two linked disacharide pentapeptide murein units (uncrosslinked, middle of chain) -> D-Alanine + Two linked disacharide pentapeptide and tetrapeptide murein units (uncrosslinked, middle of chain) in the extracellular space. Murein D,D-carboxypeptidase (murein5p5p) (periplasm) (EC 3.4.16.4), encoded by WP_056963907.1.
- H2O + Two linked disacharide pentapeptide and tetrapeptide murein units (uncrosslinked, middle of chain) -> D-Alanine + Two linked disacharide tetrapeptide murein units (uncrosslinked, middle of chain) in the extracellular space. Murein D,D-carboxypeptidase (murein5p4p) (periplasm) (EC 3.4.16.4), encoded by WP_056963907.1.
- Two linked disacharide pentapeptide murein units (uncrosslinked, middle of chain) + Undecaprenyl-diphospho-N-acetylmuramoyl-(N-acetylglucosamine)-L-ala-D-glu-meso-2,6-diaminopimeloyl-D-ala-D-ala -> H+ + Three linked disacharide pentapeptide murein units (uncrosslinked, middle of chain) + Undecaprenyl diphosphate in the extracellular space. Murein polymerizing transglycosylase 2 (three linked units), encoded by WP_056962861.1.
- Three linked disacharide pentapeptide murein units (uncrosslinked, middle of chain) -> 2 D-Alanine + Three disacharide linked murein units (pentapeptide crosslinked tetrapeptide (A2pm->D-ala) tetrapeptide corsslinked tetrapeptide (A2pm->D-ala)) (middle of chain) in the extracellular space. Murein crosslinking transpeptidase 1A:(A2pm->D-ala) (periplasm), encoded by WP_056962861.1.
- H2O + Three disacharide linked murein units (pentapeptide crosslinked tetrapeptide (A2pm->D-ala) tetrapeptide corsslinked tetrapeptide (A2pm->D-ala)) (middle of chain) -> D-Alanine + Three disacharide linked murein units (tetrapeptide crosslinked tetrapeptide (A2pm->D-ala) & tetrapeptide corsslinked tetrapeptide (A2pm->D-ala)) (middle of chain) in the extracellular space. Murein D,D-carboxypeptidase (murein5px4px4p) (periplasm) (EC 3.4.16.4), encoded by WP_056963907.1.
- Acetyl-CoA + Undecaprenyl diphosphate galactose-rhamnose-mannose-abequose -> CoA + Undecaprenyl diphosphate galactose-rhamnose-mannose-abequose-acetyl in the cytosol. O-antigen Acetyl-Transferase, no gene assigned.
- H2O + Undecaprenyl diphosphate -> H+ + Phosphate + Undecaprenyl phosphate in the cytosol. Undecaprenyl-diphosphatase, no gene assigned.

Genes: WP_045807435.1, WP_045808466.1, WP_056962727.1, WP_056965378.1, WP_045807748.1, WP_056963533.1, WP_045807061.1, WP_045807100.1, WP_056964625.1, WP_056964918.1, WP_056962861.1, WP_056963907.1, WP_056962784.1, WP_056962820.1, WP_056964254.1, WP_056964175.1, WP_056962578.1, WP_056964966.1, WP_045807159.1, WP_056964961.1, WP_056962816.1, WP_056962818.1, WP_045806771.1, WP_056964257.1, WP_056963557.1